# Nucleotide metabolism > pyrimidines > de novo biosynthesis > CTP synthetase (CTPS)

Organism: Marchantia polymorpha
Source: MapMan bin assignment (MapMan store resource 538)

Genes assigned to this bin (1):
- mapoly0035s0030

Identifier: 6.2.1.6
Parent bin: Nucleotide metabolism > pyrimidines > de novo biosynthesis
